Pathway: Amyotrophic lateral sclerosis - Vulpes lagopus (Arctic fox)
KEGG pathway vlg05014
Organism: Vulpes lagopus (Arctic fox) (Eukaryotes > Animals > Mammals > Carnivora)
Projected from a reference pathway through KEGG orthologs, so not all of it need apply to this organism.
Class: Human Diseases > Neurodegenerative disease

Amyotrophic lateral sclerosis (ALS) is a neurodegenerative disorder characterized by a progressive degeneration of motor neurons in the brain and spinal cord. In 90% of patients, ALS is sporadic, with no clear genetic linkage. On the other hand, the remaining 10% of cases show familial inheritance, with mutations in SOD1, TDP43(TARDBP), FUS, or C9orf72 genes being the most frequent causes. In spite of such difference, familial ALS and sporadic ALS have similarities in their pathological features. Proposed disease mechanisms contributing to motor neuron degeneration in ALS are: impaired proteostasis, aberrant RNA processing, mitochondrial disfunction and oxidative stress, microglia activation, and axonal dysfunction.

Interactions and regulation (reference wiring, genes placed by orthology)
Key: -> activation, -| inhibition, => induced expression, =| repressed expression, --- binding, -+- dissociation, ..> indirect effect, -/- lost interaction, ... state change.
APAF1 -> CASP9
CASP9 -> CASP3
TARDBP -| ND1 group (ND1, ND2, ND3, ND4, ND4L, ND5, ND6, NDUFV1, NDUFV2, NDUFV3, NDUFA1, NDUFA2, NDUFA3, COXFA4, COXFA4L2, NDUFA5, NDUFA6, NDUFA7, NDUFA8, NDUFA9, NDUFA10, NDUFAB1, NDUFA11, NDUFA12, NDUFA13, NDUFB1, NDUFB2, NDUFB3, NDUFB4, NDUFB5, NDUFB6, NDUFB7, NDUFB8, NDUFB9, NDUFB10, NDUFB11, NDUFS1, NDUFS2, NDUFS3, NDUFS4, NDUFS5, NDUFS6, NDUFS7, NDUFS8, NDUFC1, NDUFC2, 121493526 [NDUFA1], 121479013 [NDUFA2], 121488990 [NDUFA2], 121495658 [NDUFA2], 121489210 [NDUFA3], 121477165 [NDUFA4], 121484898 [NDUFA4], 121488680 [NDUFA4], 121490077 [NDUFA4], 121490982 [NDUFA4], 121493054 [NDUFA4], 121494305 [NDUFA4], 121495247 [NDUFA4], 121480128 [NDUFAB1], 121486758 [NDUFB1], 121494694 [NDUFB1], 121501157 [NDUFB1], 121482582 [NDUFB2], 121486326 [NDUFS4], 121498612 [NDUFC1])
BCL2L1 -/- 121474881 [CYC] group (121474881 [CYC], 121480404 [CYC], 121482342 [CYC], 121488803 [CYC])
121474881 [CYC] group -> CASP9
BAX -> 121474881 [CYC] group (indirect effect)
BAD -> 121474881 [CYC] group (indirect effect)
BCL2 --- SOD1
SOD1 -> Superoxide/Hydrogen peroxide/Peroxynitrite
SOD1 -| BCL2; TOMM40L/TOMM40; VDAC1
SOD1 -| SDHA group (SDHA, SDHB, SDHC, SDHD, 121487600 [SDHC]); COX3 group (COX3, COX1, COX2, COX7A2L, 121472989 [COX4], 121477740 [COX4], 121497097 [COX4], 121500236 [COX4], 121485330 [COX5A], 121471705 [COX5B], 121480374 [COX5B], 121491245 [COX5B], 121475436 [COX6A], 121488341 [COX6A], 121485052 [COX6B], 121485797 [COX6B], 121491039 [COX6B], 121496730 [COX6B], 121498660 [COX6C], 121483806 [COX7A], 121485169 [COX7A], 121491937 [COX7A], 121492953 [COX7A], 121474273 [COX7B], 121477994 [COX7B], 121478414 [COX7B], 121482288 [COX7B], 121497750 [COX7B], 121478606 [COX7C], 121489922 [COX7C], 121492391 [COX7C], 121497079 [COX7C], 121475302 [COX8], 121482801 [COX8], 121489690 [COX8], 121501410 [COX8]) (indirect effect)
Superoxide/Hydrogen peroxide/Peroxynitrite -| SLC1A2
BCL2 -/- 121474881 [CYC] group
ALS2 --- RAC1/121479474 [RAC1]
ALS2 -/- RAB5A
NOS2 -> Nitric oxide
PINK1 -> PRKN
the complex of TBK1 + TANK -> SMCR8 (phosphorylation)
the complex of TBK1 + TANK -/- OPTN; SQSTM1
SQSTM1 -/- MAP1LC3A/MAP1LC3C/MAP1LC3B
OPTN -/- MAP1LC3A/MAP1LC3C/MAP1LC3B
MTOR -| the complex of ULK1/ULK2 + ATG13 + RB1CC1 + ATG101 (phosphorylation)
the complex of C9orf72 + WDR41 + SMCR8 -> RAB8A/RAB39B
RAB1A -/- C9orf72
C9orf72 -/- the complex of ULK1/ULK2 + ATG13 + RB1CC1 + ATG101
AMBRA1 -> the complex of BECN1/BECN2 + PIK3R4 + NRBF2 + PIK3C3 + ATG14 (phosphorylation)
the complex of BECN1/BECN2 + PIK3R4 + NRBF2 + PIK3C3 + ATG14 -> 1-Phosphatidyl-1D-myo-inositol 3-phosphate
1-Phosphatidyl-1D-myo-inositol 3-phosphate -> WIPI1/WIPI2/121499726 [WIPI1_2]
ATG2A/ATG2B --- WIPI1/WIPI2/121499726 [WIPI1_2]
SOD1 -| the complex of PSMA6 group (PSMA6, PSMA2, PSMA4, PSMA7, PSMA8, PSMA5, PSMA1, PSMA3, PSMB6, PSMB7, PSMB3, PSMB2, PSMB5, PSMB1, PSMB4, 121473903 [PSMA6], 121500084 [PSMA6], 121495064 [PSMA2], 121472355 [PSMA1], 121477132 [PSMA1], 121478949 [PSMA1], 121481339 [PSMA1], 121482361 [PSMA1], 121482978 [PSMA1], 121484953 [PSMA1], 121487435 [PSMA1], 121487458 [PSMA1], 121494287 [PSMA1], 121495609 [PSMA1], 121489391 [PSMA3], 121493353 [PSMA3], 121474450 [PSMB6], 121492681 [PSMB6], 121494851 [PSMB3], 121490146 [PSMB2]) + PSMC2 group (PSMC2, PSMC1, PSMC4, PSMC6, PSMC3, PSMC5, PSMD2, PSMD1, PSMD3, PSMD9, PSMD12, PSMD11, PSMD6, PSMD7, PSMD13, PSMD4, PSMD14, PSMD8, ADRM1, SEM1, 121488865 [PSMC1], 121496205 [PSMC1], 121497986 [PSMC1], 121478103 [PSMC6], 121482678 [PSMD8], 121498566 [SHFM1]) (phosphorylation)
SOD1 -/- PPP3CB group (PPP3CB, PPP3CA, PPP3CC, PPP3R1, PPP3R2)
SOD1 -| DERL1
PPP3CB group -/- TARDBP
TARDBP -| the complex of PSMA6 group + PSMC2 group (indirect effect)
the complex of ULK1/ULK2 + ATG13 + ATG101 -> the complex of BECN1/BECN2 + PIK3R4 + NRBF2 + PIK3C3 + ATG14 (phosphorylation)
NCBP1 --- RNA
NXF1 group (NXF1, 121481877 [NXF], 121482676 [NXF], 121483409 [NXF], 121483425 [NXF]) --- RNA
ALYREF --- RNA
NXT1/NXT2 --- RNA
SRSF3/SRSF7 --- RNA
the complex of PRKN + HDAC6 -> TARDBP (ubiquitination)
TARDBP -/- RNA
FUS/121489323 [TLS] -/- RNA
ATXN2/ATXN2L -/- RNA
HNRNPA3 group (HNRNPA3, HNRNPA1, HNRNPA1L2, HNRNPA2B1, 121478108 [HNRNPA1_3], 121480371 [HNRNPA1_3], 121489222 [HNRNPA1_3], 121490154 [HNRNPA1_3], 121493588 [HNRNPA1_3], 121493614 [HNRNPA1_3], 121495721 [HNRNPA1_3], 121496574 [HNRNPA1_3], 121497253 [HNRNPA1_3], 121498097 [HNRNPA1_3], 121499609 [HNRNPA1_3]) -/- RNA
L-Glutamate -> GRIA1 group (GRIA1, GRIA2, GRIN1, GRIN2A, GRIN2B, GRIN2C, GRIN2D)
SOD1 -| HSPA5 (phosphorylation)
HSPA5 -| ATF6; ERN1; EIF2AK3 (phosphorylation)
ERN1 -> XBP1; TRAF2
TRAF2 -> MAP3K5; 121499341 [CASP12]
ATF6 => DDIT3
EIF2AK3 -> EIF2S1
EIF2S1 -> ATF4
ATF4 => DDIT3
CHCHD10 -/- TARDBP
VAPB -| ATF6 (phosphorylation)
TNF -> TNFRSF1A/TNFRSF1B
TNFRSF1A/TNFRSF1B -> DAXX
DAXX -> MAP3K5
MAP3K5 -> MAP2K3; MAP2K6 (phosphorylation)
MAP2K6 -> MAPK14 group (MAPK14, MAPK13, MAPK11, MAPK12) (phosphorylation)
MAPK14 group phosphorylates NEFL, NEFM and NEFH
NEFH -| KIF5C group (KIF5C, KIF5A, KIF5B, KLC2, KLC3, KLC4, KLC1)
NEFM -| KIF5C group
NEFL -| KIF5C group
MAP2K3 -> MAPK14 group (phosphorylation)
NOS1 -> Nitric oxide
NRG1/NRG2/NRG3 -/- ERBB4
Copper -> SOD1
SOD1 -> Hydrogen peroxide
GPX7 group (GPX7, GPX3, GPX2, GPX1, GPX8, GPX6, 121499318 [gpx], 121500851 [gpx]) -> H2O
CAT -> H2O
SOD1 -> Hydroxyl radical
Hydroxyl radical -| NEFL; NEFM; NEFH
SOD1 -| NEFL
PRPH --- NEFL; NEFM; NEFH
SOD1 -| the complex of HAP1 + DCTN1 group (DCTN1, DCTN2, DCTN3, DCTN4, DCTN5, DCTN6, ACTR1A, ACTR1B, ACTR10) + DNAH17 group (DNAH17, DNAH11, DNAH10, DNAH5, DNAH7, DNAH8, DNAH3, DNAH14, DNAH6, DNAH12, DNAH1, DNAH2, DNAH9, DNALI1, DNAI1, DNAI2, DNAL4)

Genes
SDHA (121477422): succinate dehydrogenase [ubiquinone] flavoprotein subunit, mitochondrial isoform X1 [K00234; EC 1.3.5.1]
SDHB (121496660): succinate dehydrogenase [ubiquinone] iron-sulfur subunit, mitochondrial [K00235; EC 1.3.5.1]
SDHC (121471960): succinate dehydrogenase cytochrome b560 subunit, mitochondrial isoform X1 [K00236]
121487600: succinate dehydrogenase cytochrome b560 subunit, mitochondrial-like [K00236]
SDHD (121499656): succinate dehydrogenase [ubiquinone] cytochrome b small subunit, mitochondrial isoform X1 [K00237]
121485588: cytochrome b-c1 complex subunit Rieske, mitochondrial [K00411; EC 7.1.1.8]
CYTB (23629758): cytochrome b [K00412]
121498717: cytochrome c1, heme protein, mitochondrial [K00413]
121496068: cytochrome b-c1 complex subunit 1, mitochondrial isoform X1 [K00414]
121487529: cytochrome b-c1 complex subunit 2, mitochondrial [K00415]
121481241: cytochrome b-c1 complex subunit 6, mitochondrial isoform X1 [K00416]
121498800: cytochrome b-c1 complex subunit 7 [K00417]
121478804: cytochrome b-c1 complex subunit 8 [K00418]
121483881: cytochrome b-c1 complex subunit 8 [K00418]
121495960: cytochrome b-c1 complex subunit 8 [K00418]
121496096: cytochrome b-c1 complex subunit 8 [K00418]
121475680: cytochrome b-c1 complex subunit 9 [K00419]
121495624: cytochrome b-c1 complex subunit 10 [K00420]
GPX7 (121481645): glutathione peroxidase 7 [K00432; EC 1.11.1.9]
GPX3 (121486663): glutathione peroxidase 3 [K00432; EC 1.11.1.9]
GPX2 (121492887): glutathione peroxidase 2 [K00432; EC 1.11.1.9]
GPX1 (121494184): glutathione peroxidase 1 [K00432; EC 1.11.1.9]
GPX8 (121496493): probable glutathione peroxidase 8 isoform X1 [K00432; EC 1.11.1.9]
121499318: epididymal secretory glutathione peroxidase [K00432; EC 1.11.1.9]
GPX6 (121499383): glutathione peroxidase 6 [K00432; EC 1.11.1.9]
121500851: probable glutathione peroxidase 8 [K00432; EC 1.11.1.9]
PIK3C3 (121491613): phosphatidylinositol 3-kinase catalytic subunit type 3 isoform X1 [K00914; EC 2.7.1.137]
APAF1 (121481178): apoptotic protease-activating factor 1 isoform X1 [K02084]
ATP8 (23629750): ATP synthase F0 subunit 8 [K02125]
ATP6 (23629751): ATP synthase F0 subunit 6 [K02126]
121487278: ATP synthase F(0) complex subunit B1, mitochondrial [K02127]
ATP5MC1 (121472595): ATP synthase F(0) complex subunit C1, mitochondrial [K02128]
121476362: ATP synthase F(0) complex subunit C1, mitochondrial-like [K02128]
121480226: ATP synthase F(0) complex subunit C1, mitochondrial-like [K02128]
ATP5MC2 (121480369): ATP synthase F(0) complex subunit C2, mitochondrial isoform X1 [K02128]
121494943: ATP synthase F(0) complex subunit C2, mitochondrial-like [K02128]
121496296: ATP synthase F(0) complex subunit C2, mitochondrial-like [K02128]
121497567: ATP synthase F(0) complex subunit C2, mitochondrial-like [K02128]
ATP5MC3 (121501566): ATP synthase F(0) complex subunit C3, mitochondrial [K02128]
121473935: ATP synthase-coupling factor 6, mitochondrial-like [K02131]
121477083: ATP synthase-coupling factor 6, mitochondrial-like [K02131]
ATP5PF (121479306): ATP synthase-coupling factor 6, mitochondrial [K02131]
121479375: LOW QUALITY PROTEIN: uncharacterized protein LOC121479375 [K02132]
ATP5F1A (121497526): ATP synthase subunit alpha, mitochondrial [K02132]
ATP5F1B (121492007): ATP synthase subunit beta, mitochondrial [K02133; EC 7.1.2.2]
ATP5F1D (121494345): ATP synthase subunit delta, mitochondrial [K02134]
ATP5F1E (121478029): ATP synthase subunit epsilon, mitochondrial [K02135]
ATP5F1C (121497456): ATP synthase subunit gamma, mitochondrial isoform X1 [K02136]
ATP5PO (121479590): ATP synthase subunit O, mitochondrial [K02137]
121490919: ATP synthase subunit O, mitochondrial-like [K02137]
121478265: ATP synthase subunit d, mitochondrial-like [K02138]
121478568: ATP synthase subunit d, mitochondrial-like [K02138]
121481999: ATP synthase subunit d, mitochondrial-like [K02138]
121482347: ATP synthase subunit d, mitochondrial-like [K02138]
121486442: ATP synthase subunit d, mitochondrial-like [K02138]
121489008: ATP synthase subunit d, mitochondrial-like [K02138]
121500417: ATP synthase subunit d, mitochondrial [K02138]
BAD (121501608): bcl2-associated agonist of cell death [K02158]
BAX (121484229): apoptosis regulator BAX isoform X1 [K02159]
BCL2 (121481811): apoptosis regulator Bcl-2 isoform X1 [K02161]
CASP3 (121489913): caspase-3 isoform X1 [K02187; EC 3.4.22.56]
COX1 (23629748): cytochrome c oxidase subunit I [K02256; EC 7.1.1.9]
COX2 (23629749): cytochrome c oxidase subunit II [K02261]
COX3 (23629752): cytochrome c oxidase subunit III [K02262]
121472989: cytochrome c oxidase subunit 4 isoform 1, mitochondrial-like [K02263]
121477740: cytochrome c oxidase subunit 4 isoform 2, mitochondrial [K02263]
121497097: cytochrome c oxidase subunit 4 isoform 1, mitochondrial-like [K02263]
121500236: cytochrome c oxidase subunit 4 isoform 1, mitochondrial [K02263]
121485330: cytochrome c oxidase subunit 5A, mitochondrial [K02264]
121471705: cytochrome c oxidase subunit 5B, mitochondrial-like [K02265]
121480374: cytochrome c oxidase subunit 5B, mitochondrial-like [K02265]
121491245: cytochrome c oxidase subunit 5B, mitochondrial [K02265]
121475436: cytochrome c oxidase subunit 6A1, mitochondrial [K02266]
121488341: cytochrome c oxidase subunit 6A2, mitochondrial isoform X1 [K02266]
121485052: cytochrome c oxidase subunit 6B2 isoform X1 [K02267]
121485797: cytochrome c oxidase subunit 6B1 [K02267]
121491039: cytochrome c oxidase subunit 6B1-like [K02267]
121496730: cytochrome c oxidase subunit 6B1-like [K02267]
121498660: cytochrome c oxidase subunit 6C [K02268]
121483806: cytochrome c oxidase subunit 7A-related protein, mitochondrial [K02270]
121485169: cytochrome c oxidase subunit 7A1, mitochondrial [K02270]
121491937: cytochrome c oxidase subunit 7A2, mitochondrial [K02270]
COX7A2L (121492120): cytochrome c oxidase subunit 7A-related protein, mitochondrial isoform X1 [K02270]
121492953: cytochrome c oxidase subunit 7A2, mitochondrial-like [K02270]
121474273: cytochrome c oxidase subunit 7B2, mitochondrial [K02271]
121477994: cytochrome c oxidase subunit 7B, mitochondrial-like [K02271]
121478414: cytochrome c oxidase subunit 7B, mitochondrial-like [K02271]
121482288: cytochrome c oxidase subunit 7B, mitochondrial [K02271]
121497750: cytochrome c oxidase subunit 7B, mitochondrial-like [K02271]
121478606: cytochrome c oxidase subunit 7C, mitochondrial-like [K02272]
121489922: cytochrome c oxidase subunit 7C, mitochondrial [K02272]
121492391: cytochrome c oxidase subunit 7C, mitochondrial-like [K02272]
121497079: cytochrome c oxidase subunit 7C, mitochondrial-like [K02272]
121475302: cytochrome c oxidase subunit 8A, mitochondrial-like [K02273]
121482801: cytochrome c oxidase subunit 8A, mitochondrial-like [K02273]
121489690: cytochrome c oxidase subunit 8A, mitochondrial-like [K02273]
121501410: cytochrome c oxidase subunit 8A, mitochondrial [K02273]
DAXX (121497399): death domain-associated protein 6 isoform X1 [K02308]
121472355: proteasome subunit alpha type-1-like [K02725; EC 3.4.25.1]
PSMA1 (121476475): proteasome subunit alpha type-1 [K02725; EC 3.4.25.1]
121477132: proteasome subunit alpha type-1-like [K02725; EC 3.4.25.1]
121478949: proteasome subunit alpha type-1-like [K02725; EC 3.4.25.1]
121481339: proteasome subunit alpha type-1-like [K02725; EC 3.4.25.1]
121482361: proteasome subunit alpha type-1-like [K02725; EC 3.4.25.1]
121482978: proteasome subunit alpha type-1 [K02725; EC 3.4.25.1]
121484953: proteasome subunit alpha type-1-like [K02725; EC 3.4.25.1]
121487435: proteasome subunit alpha type-1-like [K02725; EC 3.4.25.1]
121487458: proteasome subunit alpha type-1 [K02725; EC 3.4.25.1]
121494287: proteasome subunit alpha type-1-like [K02725; EC 3.4.25.1]
121495609: proteasome subunit alpha type-1-like [K02725; EC 3.4.25.1]
PSMA2 (121472279): proteasome subunit alpha type-2 [K02726; EC 3.4.25.1]
121495064: proteasome subunit alpha type-2-like [K02726; EC 3.4.25.1]
121489391: proteasome subunit alpha type-3-like [K02727; EC 3.4.25.1]
PSMA3 (121492831): proteasome subunit alpha type-3 [K02727; EC 3.4.25.1]
121493353: proteasome subunit alpha type-3-like [K02727; EC 3.4.25.1]
PSMA4 (121483899): proteasome subunit alpha type-4 [K02728; EC 3.4.25.1]
PSMA5 (121487730): proteasome subunit alpha type-5 [K02729; EC 3.4.25.1]
121473903: proteasome subunit alpha type-6 [K02730; EC 3.4.25.1]
PSMA6 (121493786): proteasome subunit alpha type-6 [K02730; EC 3.4.25.1]
121500084: proteasome subunit alpha type-6-like [K02730; EC 3.4.25.1]
PSMA7 (121478069): proteasome subunit alpha type-7 [K02731; EC 3.4.25.1]
PSMA8 (121494777): proteasome subunit alpha-type 8 [K02731; EC 3.4.25.1]
PSMB1 (121494801): proteasome subunit beta type-1 [K02732; EC 3.4.25.1]
PSMB2 (121481629): proteasome subunit beta type-2 isoform X1 [K02734; EC 3.4.25.1]
121490146: proteasome subunit beta type-2-like [K02734; EC 3.4.25.1]
PSMB3 (121472953): proteasome subunit beta type-3 [K02735; EC 3.4.25.1]
121494851: proteasome subunit beta type-3-like [K02735; EC 3.4.25.1]
PSMB4 (121492141): proteasome subunit beta type-4 [K02736; EC 3.4.25.1]
PSMB5 (121493885): proteasome subunit beta type-5 [K02737; EC 3.4.25.1]
121474450: proteasome subunit beta type-6-like [K02738; EC 3.4.25.1]
121492681: proteasome subunit beta type-6-like [K02738; EC 3.4.25.1]
PSMB6 (121500426): proteasome subunit beta type-6 isoform X1 [K02738; EC 3.4.25.1]
PSMB7 (121472829): proteasome subunit beta type-7 [K02739; EC 3.4.25.1]
PSMD2 (121477457): 26S proteasome non-ATPase regulatory subunit 2 [K03028]
PSMD4 (121490830): 26S proteasome non-ATPase regulatory subunit 4 [K03029]
PSMD14 (121471852): 26S proteasome non-ATPase regulatory subunit 14 [K03030]
121482678: LOW QUALITY PROTEIN: 26S proteasome non-ATPase regulatory subunit 8-like [K03031]
PSMD8 (121485757): 26S proteasome non-ATPase regulatory subunit 8 [K03031]
PSMD1 (121497292): 26S proteasome non-ATPase regulatory subunit 1 [K03032]
PSMD3 (121473831): 26S proteasome non-ATPase regulatory subunit 3 [K03033]
PSMD12 (121473773): 26S proteasome non-ATPase regulatory subunit 12 [K03035]
PSMD11 (121473527): 26S proteasome non-ATPase regulatory subunit 11 [K03036]
PSMD6 (121496152): 26S proteasome non-ATPase regulatory subunit 6 [K03037]
PSMD7 (121500700): 26S proteasome non-ATPase regulatory subunit 7 [K03038]
PSMD13 (121501455): 26S proteasome non-ATPase regulatory subunit 13 [K03039]
PSMC2 (121501798): 26S proteasome regulatory subunit 7 [K03061]
121488865: 26S proteasome regulatory subunit 4-like [K03062]
PSMC1 (121493181): 26S proteasome regulatory subunit 4 [K03062]
121496205: uncharacterized protein LOC121496205 isoform X1 [K03062]
121497986: LOW QUALITY PROTEIN: 26S proteasome regulatory subunit 4-like [K03062]
PSMC4 (121484698): 26S proteasome regulatory subunit 6B [K03063]
121478103: LOW QUALITY PROTEIN: 26S proteasome regulatory subunit 10B-like [K03064]
PSMC6 (121493675): 26S proteasome regulatory subunit 10B isoform X1 [K03064]
PSMC3 (121471808): 26S proteasome regulatory subunit 6A [K03065]
PSMC5 (121474166): 26S proteasome regulatory subunit 8 [K03066]
TNF (121500453): tumor necrosis factor [K03156]
TNFRSF1A (121480007): tumor necrosis factor receptor superfamily member 1A isoform X1 [K03158]
TRAF2 (121473786): TNF receptor-associated factor 2 isoform X1 [K03173; EC 2.3.2.27]
EIF2S1 (121493546): eukaryotic translation initiation factor 2 subunit 1 [K03237]
CAT (121501679): catalase [K03781; EC 1.11.1.6]
ND1 (23629759): NADH dehydrogenase subunit 1 [K03878; EC 7.1.1.2]
ND2 (23629747): NADH dehydrogenase subunit 2 [K03879; EC 7.1.1.2]
ND3 (23629753): NADH dehydrogenase subunit 3 [K03880; EC 7.1.1.2]
ND4 (23629755): NADH dehydrogenase subunit 4 [K03881; EC 7.1.1.2]
ND4L (23629754): NADH dehydrogenase subunit 4L [K03882; EC 7.1.1.2]
ND5 (23629756): NADH dehydrogenase subunit 5 [K03883; EC 7.1.1.2]
ND6 (23629757): NADH dehydrogenase subunit 6 [K03884; EC 7.1.1.2]
NDUFS1 (121480600): NADH-ubiquinone oxidoreductase 75 kDa subunit, mitochondrial [K03934; EC 7.1.1.2]
NDUFS2 (121471392): NADH dehydrogenase [ubiquinone] iron-sulfur protein 2, mitochondrial [K03935; EC 7.1.1.2]
NDUFS3 (121471242): NADH dehydrogenase [ubiquinone] iron-sulfur protein 3, mitochondrial [K03936; EC 7.1.1.2]
121486326: NADH dehydrogenase [ubiquinone] iron-sulfur protein 4, mitochondrial-like [K03937]
NDUFS4 (121487827): NADH dehydrogenase [ubiquinone] iron-sulfur protein 4, mitochondrial [K03937]
NDUFS5 (121481609): NADH dehydrogenase [ubiquinone] iron-sulfur protein 5 [K03938]
NDUFS6 (121477553): NADH dehydrogenase [ubiquinone] iron-sulfur protein 6, mitochondrial [K03939]
NDUFS7 (121495617): NADH dehydrogenase [ubiquinone] iron-sulfur protein 7, mitochondrial [K03940; EC 7.1.1.2]
NDUFS8 (121472262): NADH dehydrogenase [ubiquinone] iron-sulfur protein 8, mitochondrial isoform X1 [K03941; EC 7.1.1.2]
NDUFV1 (121471864): NADH dehydrogenase [ubiquinone] flavoprotein 1, mitochondrial [K03942; EC 7.1.1.2]
NDUFV2 (121500930): NADH dehydrogenase [ubiquinone] flavoprotein 2, mitochondrial [K03943; EC 7.1.1.2]
NDUFV3 (121479502): NADH dehydrogenase [ubiquinone] flavoprotein 3, mitochondrial isoform X1 [K03944]
NDUFA1 (121483574): NADH dehydrogenase [ubiquinone] 1 alpha subcomplex subunit 1 [K03945]
121493526: NADH dehydrogenase [ubiquinone] 1 alpha subcomplex subunit 1 [K03945]
121479013: LOW QUALITY PROTEIN: NADH dehydrogenase [ubiquinone] 1 alpha subcomplex subunit 2-like [K03946]
121488990: NADH dehydrogenase [ubiquinone] 1 alpha subcomplex subunit 2-like [K03946]
121495658: NADH dehydrogenase [ubiquinone] 1 alpha subcomplex subunit 2-like [K03946]
NDUFA2 (121497618): NADH dehydrogenase [ubiquinone] 1 alpha subcomplex subunit 2 [K03946]
NDUFA3 (121484318): NADH dehydrogenase [ubiquinone] 1 alpha subcomplex subunit 3 [K03947]
121489210: NADH dehydrogenase [ubiquinone] 1 alpha subcomplex subunit 3-like [K03947]
COXFA4 (121474904): cytochrome c oxidase subunit NDUFA4 [K03948]
121477165: cytochrome c oxidase subunit NDUFA4-like [K03948]
121484898: cytochrome c oxidase subunit NDUFA4-like [K03948]
121488680: cytochrome c oxidase subunit NDUFA4-like [K03948]
121490077: cytochrome c oxidase subunit NDUFA4 [K03948]
121490982: cytochrome c oxidase subunit NDUFA4-like [K03948]
COXFA4L2 (121491446): NADH dehydrogenase [ubiquinone] 1 alpha subcomplex subunit 4-like 2 [K03948]
121493054: cytochrome c oxidase subunit NDUFA4-like [K03948]
121494305: cytochrome c oxidase subunit NDUFA4-like [K03948]
121495247: cytochrome c oxidase subunit NDUFA4-like [K03948]
NDUFA5 (121474681): NADH dehydrogenase [ubiquinone] 1 alpha subcomplex subunit 5 [K03949]
NDUFA6 (121490800): NADH dehydrogenase [ubiquinone] 1 alpha subcomplex subunit 6 [K03950]
NDUFA7 (121494964): NADH dehydrogenase [ubiquinone] 1 alpha subcomplex subunit 7 [K03951]
NDUFA8 (121474096): NADH dehydrogenase [ubiquinone] 1 alpha subcomplex subunit 8 [K03952]
NDUFA9 (121480080): NADH dehydrogenase [ubiquinone] 1 alpha subcomplex subunit 9, mitochondrial [K03953]
NDUFA10 (121497517): NADH dehydrogenase [ubiquinone] 1 alpha subcomplex subunit 10, mitochondrial [K03954]
121480128: acyl carrier protein, mitochondrial [K03955]
NDUFAB1 (121486485): acyl carrier protein, mitochondrial [K03955]
NDUFA11 (121494608): NADH dehydrogenase [ubiquinone] 1 alpha subcomplex subunit 11 [K03956]
121486758: NADH dehydrogenase [ubiquinone] 1 beta subcomplex subunit 1-like [K03957]
NDUFB1 (121493192): NADH dehydrogenase [ubiquinone] 1 beta subcomplex subunit 1 [K03957]
121494694: NADH dehydrogenase [ubiquinone] 1 beta subcomplex subunit 1-like [K03957]
121501157: NADH dehydrogenase [ubiquinone] 1 beta subcomplex subunit 1 [K03957]
121482582: NADH dehydrogenase [ubiquinone] 1 beta subcomplex subunit 2, mitochondrial-like [K03958]
NDUFB2 (121489530): NADH dehydrogenase [ubiquinone] 1 beta subcomplex subunit 2, mitochondrial [K03958]
NDUFB3 (121480538): NADH dehydrogenase [ubiquinone] 1 beta subcomplex subunit 3 [K03959]
NDUFB4 (121474623): NADH dehydrogenase [ubiquinone] 1 beta subcomplex subunit 4 [K03960]
NDUFB5 (121477548): NADH dehydrogenase [ubiquinone] 1 beta subcomplex subunit 5, mitochondrial [K03961]
NDUFB6 (121495392): NADH dehydrogenase [ubiquinone] 1 beta subcomplex subunit 6 [K03962]
NDUFB7 (121494405): NADH dehydrogenase [ubiquinone] 1 beta subcomplex subunit 7 [K03963]
NDUFB8 (121485817): NADH dehydrogenase [ubiquinone] 1 beta subcomplex subunit 8, mitochondrial [K03964]
NDUFB9 (121498780): NADH dehydrogenase [ubiquinone] 1 beta subcomplex subunit 9 [K03965]
NDUFB10 (121487695): NADH dehydrogenase [ubiquinone] 1 beta subcomplex subunit 10 [K03966]
NDUFC1 (121493923): NADH dehydrogenase [ubiquinone] 1 subunit C1, mitochondrial [K03967]
121498612: NADH dehydrogenase [ubiquinone] 1 subunit C1, mitochondrial-like [K03967]
NDUFC2 (121476412): NADH dehydrogenase [ubiquinone] 1 subunit C2 [K03968]
PPP3CB (121488319): serine/threonine-protein phosphatase 2B catalytic subunit beta isoform isoform X1 [K04348; EC 3.1.3.16]
PPP3CA (121493459): serine/threonine-protein phosphatase 2B catalytic subunit alpha isoform isoform X1 [K04348; EC 3.1.3.16]
PPP3CC (121497400): serine/threonine-protein phosphatase 2B catalytic subunit gamma isoform isoform X1 [K04348; EC 3.1.3.16]
ATF4 (121492052): cyclic AMP-dependent transcription factor ATF-4 [K04374]
121479474: ras-related C3 botulinum toxin substrate 1-like [K04392]
RAC1 (121486443): ras-related C3 botulinum toxin substrate 1 isoform X1 [K04392]
CASP9 (121498045): caspase-9 isoform X1 [K04399; EC 3.4.22.62]
MAP3K5 (121481859): mitogen-activated protein kinase kinase kinase 5 [K04426; EC 2.7.11.25]
MAP2K3 (121499935): dual specificity mitogen-activated protein kinase kinase 3 [K04432; EC 2.7.12.2]
MAP2K6 (121473314): dual specificity mitogen-activated protein kinase kinase 6 isoform X1 [K04433; EC 2.7.12.2]
MAPK14 (121482054): mitogen-activated protein kinase 14 isoform X1 [K04441; EC 2.7.11.24]
MAPK13 (121485950): mitogen-activated protein kinase 13 isoform X1 [K04441; EC 2.7.11.24]
MAPK11 (121491672): mitogen-activated protein kinase 11 isoform X1 [K04441; EC 2.7.11.24]
MAPK12 (121491673): mitogen-activated protein kinase 12 isoform X1 [K04441; EC 2.7.11.24]
TP53 (121499929): cellular tumor antigen p53 [K04451]
DDIT3 (121491175): DNA damage-inducible transcript 3 protein [K04452]
121476639: ubiquilin [K04523]
UBQLN2 (121483313): ubiquilin [K04523]
UBQLN1 (121484397): ubiquilin [K04523]
UBQLN4 (121496910): ubiquilin [K04523]
PRKN (121485024): E3 ubiquitin-protein ligase parkin [K04556; EC 2.3.2.31]
SOD1 (121479538): superoxide dismutase [Cu-Zn] [K04565; EC 1.15.1.1]
CCS (121472063): copper chaperone for superoxide dismutase isoform X1 [K04569]
BCL2L1 (121478042): bcl-2-like protein 1 [K04570]
NEFL (121498190): neurofilament light polypeptide [K04572]
NEFM (121497659): neurofilament medium polypeptide [K04573]
NEFH (121475227): neurofilament heavy polypeptide isoform X1 [K04574]
ALS2 (121480629): alsin isoform X1 [K04575]
HAP1 (121472692): huntingtin-associated protein 1 isoform X1 [K04647]
DCTN1 (121490571): dynactin subunit 1 isoform X1 [K04648]
121480314: BH3-interacting domain death agonist-like [K04726]
BID (121480402): BH3-interacting domain death agonist isoform X1 [K04726]
121499341: LOW QUALITY PROTEIN: caspase-12-like [K04741; EC 3.4.22.-]
ITPR3 (121479576): inositol 1,4,5-trisphosphate receptor type 3 isoform X1 [K04960]
ERBB4 (121480598): receptor tyrosine-protein kinase erbB-4 isoform X1 [K05085; EC 2.7.10.1]
TNFRSF1B (121497550): tumor necrosis factor receptor superfamily member 1B [K05141]
GRIA1 (121488075): glutamate receptor 1 isoform X1 [K05197]
GRIA2 (121480895): glutamate receptor 2 isoform X1 [K05198]
GRIN1 (121473250): glutamate receptor ionotropic, NMDA 1 isoform X1 [K05208]
GRIN2A (121488229): glutamate receptor ionotropic, NMDA 2A [K05209]
GRIN2B (121479649): glutamate receptor ionotropic, NMDA 2B [K05210]
GRIN2C (121472747): glutamate receptor ionotropic, NMDA 2C isoform X1 [K05211]
GRIN2D (121481281): glutamate receptor ionotropic, NMDA 2D [K05212]
TBK1 (121491543): serine/threonine-protein kinase TBK1 isoform X1 [K05410; EC 2.7.11.10]
NRG1 (121489992): pro-neuregulin-1, membrane-bound isoform isoform X1 [K05455]
NRG2 (121496679): neuregulin 2 [K05456]
NRG3 (121486170): neuregulin 3 [K05457]
SLC1A2 (121501571): solute carrier family 1 (glial high affinity glutamate transporter), member 2 [K05613]
PINK1 (121497182): serine/threonine-protein kinase PINK1, mitochondrial [K05688; EC 2.7.11.1]
ACTG1 (121473578): actin, cytoplasmic 2 [K05692]
121477556: actin, cytoplasmic 2-like [K05692]
121483270: actin, cytoplasmic 1 [K05692]
ACTB (121487542): actin, cytoplasmic 1 [K05692]
PFN2 (121478980): profilin-2 isoform X1 [K05759]
121482531: profilin-1-like [K05759]
PFN3 (121487276): profilin-3 [K05759]
PFN4 (121490553): profilin-4 [K05759]
PFN1 (121500740): profilin-1 [K05759]
VDAC1 (121495756): voltage-dependent anion-selective channel protein 1 [K05862]
PPP3R1 (121490871): calcineurin subunit B type 1 [K06268]
PPP3R2 (121495449): calcineurin subunit B type 2 [K06268]
ADRM1 (121477985): proteasomal ubiquitin receptor ADRM1 [K06691]
PSMD9 (121475710): 26S proteasome non-ATPase regulatory subunit 9 [K06693]
MTOR (121496713): serine/threonine-protein kinase mTOR [K07203; EC 2.7.11.1]
121472874: tubulin alpha-8 chain [K07374]
121475457: tubulin alpha-3 chain-like [K07374]
121475654: tubulin alpha-3 chain [K07374]
TUBA1B (121480223): tubulin alpha-1B chain isoform X1 [K07374]
TUBA1A (121480224): tubulin alpha-1A chain [K07374]
121480225: tubulin alpha-1C chain [K07374]
TUBA8 (121480316): tubulin alpha-8 chain [K07374]
121480622: tubulin alpha-1B chain-like [K07374]
TUBA4A (121480623): tubulin alpha-4A chain [K07374]
121493286: LOW QUALITY PROTEIN: tubulin alpha chain-like [K07374]
121497356: tubulin alpha-1C chain-like [K07374]
TUBAL3 (121497374): tubulin alpha chain-like 3 [K07374]
TUBB8B (121473856): LOW QUALITY PROTEIN: tubulin beta 8B [K07375]
TUBB4B (121473893): tubulin beta-4B chain isoform X1 [K07375]
TUBB1 (121478026): tubulin beta-1 chain isoform X1 [K07375]
TUBB (121489905): tubulin beta chain [K07375]
TUBB6 (121490298): tubulin beta-6 chain [K07375]
TUBB4A (121495705): tubulin beta-4A chain [K07375]
121500201: tubulin beta chain-like [K07375]
TUBB2B (121500259): tubulin beta-2B chain [K07375]
121500448: tubulin beta-2A chain [K07375]
121500849: nascent polypeptide-associated complex subunit alpha, muscle-specific form-like [K07375]
PRPH (121479695): peripherin isoform X1 [K07607]
RAB1A (121492084): ras-related protein Rab-1A [K07874]
RAB5A (121478865): ras-related protein Rab-5A [K07887]
RAB8A (121495907): ras-related protein Rab-8A [K07901]
RAB39B (121482290): ras-related protein Rab-39B [K07925]
ULK2 (121499608): serine/threonine-protein kinase ULK2 isoform X1 [K08269; EC 2.7.11.1]
ATG13 (121501622): autophagy-related protein 13 isoform X1 [K08331]
PIK3R4 (121478786): phosphoinositide 3-kinase regulatory subunit 4 [K08333; EC 2.7.11.1]
BECN1 (121473902): beclin-1 isoform X1 [K08334]
BECN2 (121487649): beclin-2 [K08334]
121474881: cytochrome c [K08738]
121480404: cytochrome c-like [K08738]
121482342: cytochrome c-like [K08738]
121488803: cytochrome c-like [K08738]
ERN1 (121473044): serine/threonine-protein kinase/endoribonuclease IRE1 isoform X1 [K08852; EC 2.7.11.1, 3.1.26.-]
EIF2AK3 (121491533): eukaryotic translation initiation factor 2-alpha kinase 3 [K08860; EC 2.7.11.1]
XBP1 (121475808): LOW QUALITY PROTEIN: X-box-binding protein 1 [K09027]
ATF6 (121501527): cyclic AMP-dependent transcription factor ATF-6 alpha [K09054]
TPR (121490795): nucleoprotein TPR isoform X1 [K09291]
HSPA5 (121473875): endoplasmic reticulum chaperone BiP [K09490; EC 5.6.1.10]
KIF5C (121482077): kinesin heavy chain [K10396; EC 5.6.1.3]
KIF5A (121492068): kinesin heavy chain [K10396; EC 5.6.1.3]
KIF5B (121497220): kinesin-1 heavy chain [K10396; EC 5.6.1.3]
KLC2 (121472341): kinesin light chain 2 [K10407]
KLC3 (121485655): kinesin light chain 3 [K10407]
KLC4 (121490103): kinesin light chain 4 [K10407]
KLC1 (121492855): kinesin light chain 1 isoform X1 [K10407]
DNAH17 (121472981): dynein heavy chain 17, axonemal isoform X1 [K10408]
DNAH11 (121474865): LOW QUALITY PROTEIN: dynein heavy chain 11, axonemal [K10408]
DNAH10 (121475839): dynein heavy chain 10, axonemal isoform X1 [K10408]
DNAH5 (121477407): dynein heavy chain 5, axonemal [K10408]
DNAH7 (121480818): dynein heavy chain 7, axonemal [K10408]
DNAH8 (121486817): dynein heavy chain 8, axonemal [K10408]
DNAH3 (121487565): dynein heavy chain 3, axonemal [K10408]
DNAH14 (121487588): LOW QUALITY PROTEIN: dynein heavy chain 14, axonemal [K10408]
DNAH6 (121491342): dynein heavy chain 6, axonemal [K10408]
DNAH12 (121495474): dynein heavy chain 12, axonemal [K10408]
DNAH1 (121495552): LOW QUALITY PROTEIN: dynein heavy chain 1, axonemal [K10408]
DNAH2 (121499580): dynein heavy chain 2, axonemal [K10408]
DNAH9 (121500057): dynein heavy chain 9, axonemal [K10408]
DNAI1 (121496196): dynein intermediate chain 1, axonemal [K10409]
DNALI1 (121481556): axonemal dynein light intermediate polypeptide 1 [K10410]
DNAL4 (121492177): dynein light chain 4, axonemal [K10412]
DCTN2 (121491131): dynactin subunit 2 isoform X1 [K10424]
DCTN3 (121496239): dynactin subunit 3 [K10425]
DCTN4 (121486705): dynactin subunit 4 isoform X1 [K10426]
DCTN5 (121486146): dynactin subunit 5 [K10427]
DCTN6 (121488960): dynactin subunit 6 [K10428]
MAP1LC3A (121478113): microtubule-associated proteins 1A/1B light chain 3A [K10435]
MAP1LC3C (121487644): microtubule-associated proteins 1A/1B light chain 3C [K10435]
MAP1LC3B (121499267): microtubule-associated proteins 1A/1B light chain 3B [K10435]
SETX (121472993): probable helicase senataxin isoform X1 [K10706; EC 5.6.2.5, 5.6.2.3]
VAPB (121477915): vesicle-associated membrane protein-associated protein B/C isoform X1 [K10707]
SEM1 (121474893): 26S proteasome complex subunit SEM1 [K10881]
121498566: 26S proteasome complex subunit SEM1-like [K10881]
DNAI2 (121473785): dynein intermediate chain 2, axonemal [K11143]
NDUFB11 (121483164): NADH dehydrogenase [ubiquinone] 1 beta subcomplex subunit 11, mitochondrial [K11351]
NDUFA12 (121481642): NADH dehydrogenase [ubiquinone] 1 alpha subcomplex subunit 12 [K11352]
NDUFA13 (121496004): NADH dehydrogenase [ubiquinone] 1 alpha subcomplex subunit 13 [K11353]
HDAC6 (121482955): histone deacetylase 6 isoform X1 [K11407; EC 3.5.1.98]
TOMM40L (121471956): mitochondrial import receptor subunit TOM40B [K11518]
TOMM40 (121484747): mitochondrial import receptor subunit TOM40 homolog [K11518]
DERL1 (121498861): derlin-1 [K11519]
RANBP2 (121490751): E3 SUMO-protein ligase RanBP2 isoform X1 [K12172; EC 2.3.2.-]
CHMP2B (121479309): charged multivesicular body protein 2b isoform X1 [K12192]
TANK (121501631): TRAF family member-associated NF-kappa-B activator isoform X1 [K12650]
HNRNPA3 (121471369): heterogeneous nuclear ribonucleoprotein A3 isoform X1 [K12741]
121478108: heterogeneous nuclear ribonucleoprotein A1-like [K12741]
HNRNPA1 (121480303): heterogeneous nuclear ribonucleoprotein A1 [K12741]
121480371: heterogeneous nuclear ribonucleoprotein A1-like [K12741]
121489222: heterogeneous nuclear ribonucleoprotein A1-like [K12741]
121490154: heterogeneous nuclear ribonucleoprotein A3-like [K12741]
121493588: heterogeneous nuclear ribonucleoprotein A1-like [K12741]
121493614: heterogeneous nuclear ribonucleoprotein A1-like [K12741]
121495721: heterogeneous nuclear ribonucleoprotein A1-like [K12741]
121496574: LOW QUALITY PROTEIN: heterogeneous nuclear ribonucleoprotein A1-like [K12741]
HNRNPA1L2 (121496643): LOW QUALITY PROTEIN: heterogeneous nuclear ribonucleoprotein A1-like 2 [K12741]
121497253: heterogeneous nuclear ribonucleoprotein A1-like [K12741]
121498097: heterogeneous nuclear ribonucleoprotein A1-like [K12741]
121499609: heterogeneous nuclear ribonucleoprotein A1-like [K12741]
ALYREF (121474034): THO complex subunit 4 [K12881]
NCBP1 (121495460): nuclear cap-binding protein subunit 1 [K12882]
SRSF3 (121495455): serine/arginine-rich splicing factor 3 [K12892]
SRSF7 (121491558): serine/arginine-rich splicing factor 7 isoform X1 [K12896]
FUS (121487657): RNA-binding protein FUS isoform X1 [K13098]
121489323: LOW QUALITY PROTEIN: RNA-binding protein FUS-like [K13098]
HNRNPA2B1 (121474483): heterogeneous nuclear ribonucleoproteins A2/B1 isoform X1 [K13158]
MATR3 (121495725): matrin-3 isoform X1 [K13213]
NOS1 (121475796): nitric oxide synthase, brain isoform X1 [K13240; EC 1.14.13.39]
NOS2 (121472657): nitric oxide synthase, inducible isoform X1 [K13241; EC 1.14.13.39]
VCP (121494933): transitional endoplasmic reticulum ATPase isoform X1 [K13525]
SEC13 (121495489): protein SEC13 homolog [K14004]
121481877: LOW QUALITY PROTEIN: nuclear RNA export factor 2-like [K14284]
121482676: LOW QUALITY PROTEIN: nuclear RNA export factor 3-like [K14284]
121483409: nuclear RNA export factor 2-like [K14284]
121483425: nuclear RNA export factor 2-like [K14284]
NXF1 (121501530): nuclear RNA export factor 1 [K14284]
NXT1 (121478450): NTF2-related export protein 1 [K14285]
NXT2 (121483609): NTF2-related export protein 2 [K14285]
NUP50 (121491303): nuclear pore complex protein Nup50 [K14295]
NUP153 (121499978): nuclear pore complex protein Nup153 isoform X1 [K14296]
NUP98 (121476255): nuclear pore complex protein Nup98-Nup96 isoform X1 [K14297]
RAE1 (121478354): mRNA export factor [K14298]
SEH1L (121496338): nucleoporin SEH1 isoform X1 [K14299]
NUP133 (121487974): nuclear pore complex protein Nup133 [K14300]
NUP107 (121492170): nuclear pore complex protein Nup107 isoform X1 [K14301]
NUP37 (121481580): nucleoporin Nup37 [K14302]
121471928: nuclear pore complex protein Nup160 [K14303]
NUP85 (121473929): nuclear pore complex protein Nup85 [K14304]
NUP43 (121476631): nucleoporin Nup43 [K14305]
NUP62CL (121483223): nucleoporin-62 C-terminal-like protein isoform X1 [K14306]
NUP62 (121484371): nuclear pore glycoprotein p62 [K14306]
NUP58 (121497349): nucleoporin p58/p45 isoform X1 [K14307]
NUP54 (121493632): nucleoporin p54 isoform X1 [K14308]
NUP93 (121497624): nuclear pore complex protein Nup93 isoform X1 [K14309]
NUP205 (121490178): nuclear pore complex protein Nup205 [K14310]
NUP188 (121473422): nucleoporin NUP188 isoform X1 [K14311]
NUP155 (121488065): nuclear pore complex protein Nup155 [K14312]
NUP35 (121471812): nucleoporin NUP35 [K14313]
NUP210L (121484728): nuclear pore membrane glycoprotein 210-like isoform X1 [K14314]
NUP210 (121494727): nuclear pore membrane glycoprotein 210 isoform X1 [K14314]
NDC1 (121500497): nucleoporin NDC1 [K14315]
POM121C (121487318): nuclear envelope pore membrane protein POM 121C [K14316]
POM121L2 (121499883): LOW QUALITY PROTEIN: POM121-like protein 2 [K14316]
NUP214 (121473062): nuclear pore complex protein Nup214 isoform X1 [K14317]
NUP88 (121500429): nuclear pore complex protein Nup88 isoform X1 [K14318]
SQSTM1 (121494449): sequestosome-1 isoform X1 [K14381]
ACTR1A (121484291): alpha-centractin [K16575]
ACTR1B (121491046): beta-centractin [K16575]
ACTR10 (121493637): actin-related protein 10 [K16576]
ANXA11 (121487439): annexin A7/11 [K17095]
ANXA7 (121488320): annexin A7/11 [K17095]
RB1CC1 (121498508): RB1-inducible coiled-coil protein 1 isoform X1 [K17589]
ATG14 (121493539): beclin 1-associated autophagy-related key regulator [K17889]
ATG2A (121471906): autophagy-related protein 2 homolog A [K17906]
ATG2B (121493696): autophagy-related protein 2 homolog B isoform X1 [K17906]
WIPI1 (121472810): WD repeat domain phosphoinositide-interacting protein 1 isoform X1 [K17908]
WIPI2 (121487586): WD repeat domain phosphoinositide-interacting protein 2 isoform X1 [K17908]
121499726: WD repeat domain phosphoinositide-interacting protein 2-like isoform X1 [K17908]
AMBRA1 (121501658): activating molecule in BECN1-regulated autophagy protein 1 isoform X1 [K17985]
121474121: nucleoporin GLE1 isoform X1 [K18723]
SPG11 (121485180): spatacsin isoform X1 [K19026]
ATG101 (121480328): autophagy-related protein 101 isoform X1 [K19730]
OPTN (121497430): optineurin isoform X1 [K19946]
SIGMAR1 (121496273): sigma non-opioid intracellular receptor 1 [K20719]
MCU (121486349): calcium uniporter protein, mitochondrial isoform X1 [K20858]
NRBF2 (121488149): nuclear receptor-binding factor 2 isoform X1 [K21246]
ULK1 (121475361): LOW QUALITY PROTEIN: serine/threonine-protein kinase ULK1 [K21357; EC 2.7.11.1]
CHCHD10 (121475831): coiled-coil-helix-coiled-coil-helix domain-containing protein 10 [K22759]
FIG4 (121499412): polyphosphoinositide phosphatase [K22913; EC 3.1.3.-]
TARDBP (121496718): TAR DNA-binding protein 43 [K23600]
C9orf72 (121495433): guanine nucleotide exchange C9orf72 homolog isoform X1 [K23609]
WDR41 (121489911): WD repeat-containing protein 41 [K23610]
SMCR8 (121499622): LOW QUALITY PROTEIN: guanine nucleotide exchange protein SMCR8 [K23611]
ATXN2 (121475524): ataxin-2 isoform X1 [K23625]
ATXN2L (121487313): ataxin-2-like protein isoform X1 [K23625]
